Organism: Oropetium thomaeum
Source: MapMan bin assignment (PLAZA 5.0)

Genes assigned to this bin (2):
- Ot_Chr6_g01741
- Ot_Chr9_g14052

MapMan bin: Carbohydrate metabolism > starch metabolism > biosynthesis > starch synthase activities > starch synthase (SSIII)
Identifier: 3.2.2.4.3
Parent bin: Carbohydrate metabolism > starch metabolism > biosynthesis > starch synthase activities
